5-aminoimidazole ribonucleotide biosynthesis II in Hypericibacter adhaerens
Subsystem of Hypericibacter-adhaerens (paromita98/RECONSTRUCTION-OF-GENOME-SCALE-METABOLIC-MODEL), a genome-scale metabolic model of Hypericibacter adhaerens. It holds 4 reactions and 5 genes.

1. 5-phosphoribosylamine:diphosphate phospho-alpha-D-ribosyltransferase (glutamate-amidating) (rxn00790_c0), EC 2.4.2.14
   H2O + L-Glutamine + PRPP -> PPi + H+ + L-Glutamate + 5-Phosphoribosylamine  (cytosol)
   Genes: NZ_CP042582_1_3511240_3512598

2. 5-Phospho-D-ribosylamine:glycine ligase (ADP-forming) (rxn02895_c0), EC 6.3.4.13, 6.3.1.3
   ATP + Glycine + 5-Phosphoribosylamine -> Phosphate + H+ + ADP + GAR  (cytosol)
   Genes: NZ_CP042582_1_831065_829800

3. 5'-Phosphoribosylformylglycinamide:L-glutamine amido-ligase (ADP-forming) (rxn03084_c0), EC 6.3.5.3
   H2O + ATP + L-Glutamine + N-Formyl-GAR -> Phosphate + H+ + ADP + L-Glutamate + 5'-Phosphoribosylformylglycinamidine  (cytosol)
   Genes: NZ_CP042582_1_4037398_4038093 and NZ_CP042582_1_4038138_4040114

4. 2-(Formamido)-N1-(5-phosphoribosyl)acetamidine cyclo-ligase (ADP-forming) (rxn02937_c0), EC 6.3.3.1
   ATP + 5'-Phosphoribosylformylglycinamidine -> Phosphate + H+ + ADP + AIR  (cytosol)
   Genes: NZ_CP042582_1_3479083_3480117